L-valine degradation in Pandoraea nosoerga

Class: Amino-acid degradation. Proteins placed by automatic annotation (unreviewed entries).

Member: 3-hydroxyisobutyrate dehydrogenase (EC 1.1.1.31). Genes: PNO31109_01115 (A0A5E4T0E1)
  3-hydroxy-2-methylpropanoate + NAD(+) = 2-methyl-3-oxopropanoate + NADH + H(+) [RHEA:17681]
